Organism: Thermoproteus tenax Kra 1, genome GCF_000253055.1 (Crenarchaeota); 10 of 12 orthologous groups of one pathway present.

- ModA, ABC-type molybdate transport system, periplasmic component (COG0725): TTX_RS01285 (WP_167828037.1, 322 aa), TTX_RS04125 (WP_014126764.1, 376 aa), TTX_RS04360 (WP_014126812.1, 348 aa)
- MoaA, GTP 3',8-cyclase MoaA (COG2896; EC 4.1.99.22): TTX_RS09230 (WP_014127781.1, 312 aa)
- MoaC, Molybdenum cofactor biosynthesis enzyme MoaC (COG0315; EC 4.6.1.17): TTX_RS09215 (WP_231818813.1, 92 aa), TTX_RS09220 (WP_052883227.1, 187 aa)
- MoaE, Molybdopterin synthase catalytic subunit MoaE (COG0314; EC 2.8.1.12): TTX_RS03535 (WP_014126644.1, 225 aa)
- MoaD, Molybdopterin synthase sulfur carrier subunit MoaD (COG1977; EC 2.8.1.12): TTX_RS03280 (WP_014126594.1, 89 aa), TTX_RS03535 (WP_014126644.1, 225 aa), TTX_RS08535 (WP_014127641.1, 100 aa), TTX_RS08545 (WP_014127643.1, 94 aa)
- MobA, Molybdopterin-guanine dinucleotide biosynthesis protein A (COG0746; EC 2.7.7.77): TTX_RS09935 (WP_014127919.1, 266 aa)
- MobB, Molybdopterin-guanine dinucleotide biosynthesis adapter protein (COG1763): TTX_RS07755 (WP_014127488.1, 146 aa)
- ThiF, Molybdopterin biosynthesis adenylyltransferase (COG0476; EC 2.7.7.80): TTX_RS10040 (WP_014127941.1, 246 aa)
- MoeA, Molybdopterin Mo-transferase (COG0303; EC 2.10.1.1): TTX_RS02470 (WP_014126427.1, 411 aa), TTX_RS05525 (WP_014127042.1, 639 aa), TTX_RS07760 (WP_014127489.1, 410 aa)
- MoaB, Molybdopterin adenylyltransferase MoaB/MogA (COG0521; EC 2.7.7.75): TTX_RS10195 (WP_014127973.1, 174 aa)
Not found in this genome: ModB (COG4149), ModC (COG4148)

Pathway or system: Molybdopterin biosynthesis.
